One subsystem of EMBL GEMs Streptobacillus hongkongensis DSM 26322, a genome-scale metabolic model of Streptobacillus hongkongensis DSM 26322: 8 reactions and 5 genes.
The model file names no subsystems; reactions are grouped by the subsystem or pathway that their identifiers have in BiGG, VMH, KEGG or MetaCyc, so a group may be only a fragment of its pathway.

- S-Adenosyl-L-homocysteine + H2O → Adenine + S-Ribosyl-L-homocysteine in the cytosol. S-adenosylhomocysteine nucleosidase (EC 3.2.2.9), encoded by WP_066896134.1 or WP_066896775.1.
- 5-Methyltetrahydrofolate + L-Homocysteine → H+ + L-Methionine + 5,6,7,8-Tetrahydrofolate in the cytosol. Methionine synthase (EC 2.1.1.13), no gene assigned.
- ATP + H2O + L-Methionine → S-Adenosyl-L-methionine + Phosphate + Diphosphate in the cytosol. Methionine adenosyltransferase (EC 2.5.1.6), encoded by WP_066894469.1.
- H2O + L-Methionine → 2-Oxobutanoate + Ammonium + Methanethiol in the cytosol. Methionine g lyase (EC 4.4.1.11), encoded by WP_066895419.1.
- Hydrogen peroxide + L-Methionine → H2O + L-Methionine Sulfoxide in the cytosol. Methionine oxidation (spontaneous), spontaneous (no gene).
- L-Methionine Sulfoxide + Reduced thioredoxin → H2O + L-Methionine + Oxidized thioredoxin in the cytosol. L-methionine-S-oxide reductase (EC 1.8.4.14), encoded by WP_066895439.1.
- Hydrogen peroxide + L-Methionine → H2O + L-methionine-R-sulfoxide in the cytosol. Methionine oxidation 2 (spontaneous), spontaneous (no gene).
- L-methionine-R-sulfoxide + Reduced thioredoxin → H2O + L-Methionine + Oxidized thioredoxin in the cytosol. L-methionine-R-sulfoxide reductase (EC 1.8.4.14), encoded by WP_066895439.1.

Subsystem: Methionine Metabolism